Organism: Tripterygium wilfordii
Source: MapMan bin assignment (PLAZA 5.0)

Genes assigned to this bin (2):
- TWI23G0194
- TWI74G1000

MapMan bin: Protein modification > phosphorylation > atypical protein kinase (RIO)
Identifier: 18.4.21
Parent bin: Protein modification > phosphorylation
